Vitamins and Cofactor Biosynthesis in Pseudonocardia autotrophica NRRL B 16064
Subsystem of EMBL GEMs Pseudonocardia autotrophica NRRL B 16064, a genome-scale metabolic model of Pseudonocardia autotrophica NRRL B 16064. It holds 6 reactions and 4 genes.
The model file names no subsystems; reactions are grouped by the subsystem or pathway that their identifiers have in BiGG, VMH, KEGG or MetaCyc, so a group may be only a fragment of its pathway.

1. Acyl Carrier Protein Synthase (ACPS), EC 3.6.1.-
   CoA + H2O -> 2 H+ + Pantetheine 4'-phosphate + Adenosine 3',5'-bisphosphate  (cytosol)
   Genes: WP_037041897.1

2. Hydroxymethylpyrimidine kinase (CTP) (HMPK2)
   4-Amino-5-hydroxymethyl-2-methylpyrimidine + CTP -> 4-Amino-2-methyl-5-phosphomethylpyrimidine + CDP + H+  (cytosol)
   Genes: WP_037048732.1

3. Hydroxymethylpyrimidine kinase (UTP) (HMPK3)
   4-Amino-5-hydroxymethyl-2-methylpyrimidine + UTP -> 4-Amino-2-methyl-5-phosphomethylpyrimidine + H+ + UDP  (cytosol)
   Genes: WP_037048732.1

4. Hydroxymethylpyrimidine kinase (GTP) (HMPK4)
   4-Amino-5-hydroxymethyl-2-methylpyrimidine + GTP -> 4-Amino-2-methyl-5-phosphomethylpyrimidine + GDP + H+  (cytosol)
   Genes: WP_037048732.1

5. 2C-methyl-D-erythritol 2,4 cyclodiphosphate dehydratase (MECDPDH4)
   2-C-methyl-D-erythritol 2,4-cyclodiphosphate + H+ + Ferredoxin (reduced form 4:2) -> 1-hydroxy-2-methyl-2-(E)-butenyl 4-diphosphate + H2O + Ferredoxin (oxidized form 4:2)  (cytosol)
   Genes: WP_051737588.1

6. Phosphopantothenate-cysteine ligase (PPNCL), EC 6.3.2.5
   D-4'-Phosphopantothenate + CTP + L-Cysteine -> N-((R)-4-Phosphopantothenoyl)-L-cysteine + CDP + H+ + Phosphate  (cytosol)
   Genes: WP_037038691.1